Clusters of the STRING functional association network
Organism: Alcaligenes faecalis

Mixed, incl. Iron-sulfur cluster assembly, and Globin/Protoglobin: ALO37651.1, ALO37652.1, ALO40270.1, ALO37655.1, msbA, ALO37657.1, ALO37658.1, ALO37830.1, ALO38092.1, ALO38093.1, ALO39020.1, ALO39220.1, ruvX, ALO39266.1, erpA, ALO39671.1, ALO39806.1, iscR, iscS, ALO39809.1, iscA, ALO39849.1, ALO39865.1, ALO39866.1, ALO40004.1, ALO40005.1, ALO40502.1, ALO40006.1, sufB, sufC, sufD, ALO40010.1, ALO40011.1, sufT
Mixed, incl. Iron-sulfur cluster assembly, and Type 1 protein exporter: ALO37651.1, ALO37652.1, ALO40270.1, ALO37655.1, msbA, ALO37657.1, ALO37658.1, ALO37830.1, ALO39266.1, erpA, ALO39671.1, ALO39806.1, iscR, iscS, ALO39809.1, iscA, ALO39849.1, ALO40004.1, ALO40005.1, ALO40502.1, ALO40006.1, sufB, sufC, sufD, ALO40010.1, ALO40011.1, sufT
Iron-sulfur cluster assembly, and Cysteine desulfurase activity: ALO37830.1, ALO39266.1, erpA, ALO39671.1, iscR, iscS, ALO39809.1, iscA, ALO39849.1, ALO40004.1, ALO40005.1, ALO40502.1, ALO40006.1, sufB, sufC, sufD, ALO40010.1, ALO40011.1, sufT
Iron-sulfur cluster assembly, and Cysteine desulfurase activity: ALO39671.1, iscR, iscS, ALO39809.1, iscA, ALO39849.1, ALO40006.1, sufB, sufC, sufD, ALO40010.1, ALO40011.1, sufT
Iron-sulfur cluster assembly complex, and Cysteine desulfurase: sufB, sufC, sufD, ALO40010.1, ALO40011.1
Mixed, incl. Putative zinc- or iron-chelating domain, and ATPase-coupled lipid transmembrane transporter activity: ALO40270.1, ALO37655.1, msbA, ALO37657.1, ALO37658.1
Globin/Protoglobin, and Tautomerase/MIF superfamily: ALO38092.1, ALO38093.1, ALO39020.1, ALO39865.1, ALO39866.1
Protein export: UZ73_RS01360, secG, secA, yajC, secD, secF, ffh, ALO38336.1, ALO38337.1, rnpA, ALO40374.1, yidC, secB, ftsY, secE
Mixed, incl. Organic hydroxy compound biosynthetic process, and D-amino acid catabolic process: pdxJ, thiG, ALO37140.1, ALO37141.1, ALO37142.1, ALO37143.1, ALO37144.1, ALO37145.1, pdxK, ALO38002.1, ALO38003.1, pdxH, ALO38005.1, thiS, ALO38502.1, ALO38675.1, ALO40371.1, ALO39107.1, ALO39132.1, thiD, thiG-2, ALO39175.1, thiC, dadA, thiE, ALO39219.1, ALO39488.1, thiD-2, ALO39883.1, ALO39884.1, ALO39886.1, ALO39887.1, ALO39888.1, ALO39889.1, ALO39890.1, ALO39891.1, ALO39892.1, ALO39893.1, ALO40489.1, ALO39895.1, ALO40490.1
Mixed, incl. Organic hydroxy compound biosynthetic process, and D-amino acid catabolic process: pdxJ, thiG, pdxK, ALO38002.1, ALO38003.1, pdxH, ALO38005.1, thiS, ALO38502.1, ALO38675.1, ALO40371.1, ALO39107.1, ALO39132.1, thiD, thiG-2, ALO39175.1, thiC, dadA, thiE, ALO39219.1, ALO39488.1, thiD-2, ALO39883.1, ALO39884.1, ALO39886.1, ALO39887.1, ALO39888.1, ALO39889.1, ALO39890.1, ALO39891.1, ALO39892.1, ALO39893.1, ALO40489.1, ALO39895.1, ALO40490.1
Mixed, incl. Thiamine diphosphate metabolic process, and D-amino acid catabolic process: thiG, thiS, ALO38502.1, ALO38675.1, ALO40371.1, ALO39107.1, thiD, thiG-2, ALO39175.1, thiC, dadA, thiE, ALO39219.1, ALO39488.1, thiD-2, ALO39883.1, ALO39884.1, ALO39886.1, ALO39887.1, ALO39888.1, ALO39889.1, ALO39890.1, ALO39891.1, ALO39892.1, ALO39893.1, ALO40489.1, ALO39895.1, ALO40490.1
Thiamine diphosphate metabolic process, and D-amino-acid dehydrogenase activity: thiG, thiS, ALO38502.1, ALO38675.1, ALO40371.1, ALO39107.1, thiD, thiG-2, ALO39175.1, thiC, dadA, thiE, ALO39219.1, ALO39488.1, thiD-2
Thiamine diphosphate metabolic process: thiG, thiS, ALO39107.1, thiD, thiG-2, ALO39175.1, thiC, thiE, ALO39219.1, thiD-2
Thiazole synthase, and NUDIX domain: thiG, thiS, ALO39107.1, thiG-2, ALO39175.1
Phosphomethylpyrimidine kinase activity, and Thiamine biosynthesis: thiD, thiC, thiE, ALO39219.1, thiD-2
D-amino-acid dehydrogenase activity, and BFD-like [2Fe-2S]-binding domain: ALO38502.1, ALO38675.1, ALO40371.1, dadA, ALO39488.1
Translocation, and SRP54-type protein, helical bundle domain: secG, secA, yajC, secD, secF, ffh, yidC, secB, ftsY, secE
Mixed, incl. Sulfur relay system, and Six-hairpin glycosidase superfamily: ALO39883.1, ALO39884.1, ALO39886.1, ALO39887.1, ALO39888.1, ALO39889.1, ALO39890.1, ALO39891.1, ALO39892.1, ALO39893.1, ALO40489.1, ALO39895.1, ALO40490.1
Mixed, incl. ThiF family, and JAB/MPN domain: ALO39889.1, ALO39890.1, ALO39891.1, ALO39892.1, ALO39893.1, ALO40489.1, ALO39895.1
SRP54-type protein, helical bundle domain, and Protein carrier chaperone: secG, ffh, yidC, ftsY, secE
Mixed, incl. Pyridoxamine 5-phosphate oxidase, putative, and Vitamin B6 biosynthetic process: pdxJ, pdxK, ALO38002.1, ALO38003.1, pdxH, ALO38005.1, ALO39132.1
Mixed, incl. Conjugal transfer protein, and D-amino-acid dehydrogenase activity: ALO37140.1, ALO37141.1, ALO37142.1, ALO37143.1, ALO37144.1, ALO37145.1
Mixed, incl. Phosphotransferase system (PTS), and AAA domain: ALO37654.1, ALO37688.1, ALO37689.1, ALO37690.1, ALO40274.1, rlpA, rapZ, hprK, ALO40414.1, ALO39948.1, ALO39949.1, ALO39982.1, ALO39983.1, ALO39987.1, ALO39988.1, ptsP, ALO39990.1, ALO39991.1, ALO39992.1, ALO39993.1
Mixed, incl. Phosphotransferase system (PTS), and Ribonuclease E/G: ALO37654.1, rlpA, rapZ, hprK, ALO40414.1, ALO39987.1, ALO39988.1, ptsP, ALO39990.1, ALO39991.1, ALO39992.1, ALO39993.1
Phosphotransferase system (PTS): hprK, ALO40414.1, ALO39987.1, ALO39988.1, ptsP
Mixed, incl. AAA domain, and Putative sodium bile acid cotransporter: ALO37688.1, ALO37689.1, ALO37690.1, ALO40274.1, ALO39948.1, ALO39949.1
Mixed, incl. Biotin metabolic process, and Ectoine metabolic process: sstT, ALO37246.1, ALO37247.1, ALO37297.1, thpD, ectC, ectB, ectA, ALO37302.1, ALO37339.1, ALO40279.1, ALO37743.1, ALO37839.1, ALO37841.1, bioA, bioD, ALO38064.1, bioB, ALO38066.1, ALO38302.1, ALO38305.1, ALO40331.1, ALO38326.1, ALO38327.1, ALO38328.1, ALO38329.1, ALO38330.1, ALO38493.1, ALO38494.1, ALO38495.1, ALO38979.1
Mixed, incl. Biotin metabolic process, and Ectoine metabolic process: sstT, ALO37246.1, ALO37247.1, ALO37297.1, thpD, ectC, ectB, ectA, ALO37302.1, ALO37839.1, ALO37841.1, bioA, bioD, ALO38064.1, bioB, ALO38066.1, ALO38302.1, ALO38305.1, ALO38327.1, ALO38328.1, ALO38329.1, ALO38330.1, ALO38493.1, ALO38494.1, ALO38495.1, ALO38979.1
Mixed, incl. Biotin metabolic process, and Helix-turn-helix protein RpiR: sstT, ALO37246.1, ALO37247.1, ALO37839.1, ALO37841.1, bioA, bioD, ALO38064.1, bioB, ALO38066.1, ALO38327.1, ALO38328.1, ALO38329.1, ALO38330.1, ALO38493.1, ALO38494.1, ALO38495.1, ALO38979.1
Mixed, incl. RpiR-like, SIS domain, and adenosylmethionine-8-amino-7-oxononanoate transaminase activity: ALO38327.1, ALO38328.1, ALO38329.1, ALO38330.1, ALO38493.1, ALO38494.1, ALO38495.1
Biotin metabolic process: ALO37841.1, bioA, bioD, bioB, ALO38979.1
Ectoine metabolic process, and Aminotransferase class-III: thpD, ectC, ectB, ectA, ALO37302.1
Mixed, incl. Protein trimerization, and Methyltransferase domain: ALO37339.1, ALO40279.1, ALO37743.1, ALO40331.1, ALO38326.1
Signal transduction, and Diguanylate cyclase: ALO37250.1, ALO37251.1, ALO37256.1, ALO37257.1, ALO37547.1, ALO37548.1, ALO37549.1, ALO37550.1, ALO37605.1, ALO37670.1, ALO38057.1, ALO38073.1, ALO38428.1, ALO38429.1, ALO38435.1, ALO38497.1, ALO38721.1, ALO38763.1, ALO40380.1, ALO40382.1, ALO38900.1, ALO39404.1, ALO39448.1, ALO39530.1, ALO39531.1, ALO39532.1, ALO39533.1, cheB, ALO39535.1, ALO39536.1, ALO39554.1, ALO39556.1, ALO39590.1, ALO39591.1, ALO39674.1, ALO39675.1, ALO39716.1, ALO40480.1, ALO39918.1, ALO40516.1
Bacterial chemotaxis, and EAL domain: ALO37251.1, ALO37256.1, ALO37257.1, ALO37547.1, ALO37550.1, ALO37605.1, ALO37670.1, ALO38057.1, ALO38073.1, ALO38428.1, ALO38429.1, ALO38435.1, ALO38497.1, ALO38721.1, ALO40380.1, ALO40382.1, ALO38900.1, ALO39404.1, ALO39448.1, ALO39530.1, ALO39531.1, ALO39532.1, ALO39533.1, cheB, ALO39535.1, ALO39536.1, ALO39554.1, ALO39556.1, ALO39590.1, ALO39591.1, ALO39674.1, ALO39675.1, ALO39716.1, ALO40480.1, ALO40516.1
EAL domain, and PAS domain: ALO37251.1, ALO37256.1, ALO37257.1, ALO37547.1, ALO37550.1, ALO37605.1, ALO37670.1, ALO38057.1, ALO38073.1, ALO38428.1, ALO38429.1, ALO38435.1, ALO38497.1, ALO38721.1, ALO40380.1, ALO40382.1, ALO38900.1, ALO39404.1, ALO39448.1, ALO39590.1, ALO39591.1, ALO39674.1, ALO39675.1, ALO39716.1, ALO40516.1
PAS domain, and EAL domain: ALO37251.1, ALO37256.1, ALO37257.1, ALO37547.1, ALO38057.1, ALO38073.1, ALO38428.1, ALO38429.1, ALO38435.1, ALO38497.1, ALO40380.1, ALO40382.1, ALO39590.1, ALO39591.1, ALO39675.1, ALO40516.1
PAS domain, and EAL domain: ALO37251.1, ALO37257.1, ALO37547.1, ALO38057.1, ALO38073.1, ALO38497.1, ALO40380.1, ALO40382.1, ALO39590.1, ALO39675.1
PAS domain: ALO37251.1, ALO37257.1, ALO38057.1, ALO38497.1, ALO40380.1
Diguanylate cyclase activity, and Cyclic-guanylate-specific phosphodiesterase activity: ALO37605.1, ALO37670.1, ALO38721.1, ALO38900.1, ALO39448.1
